Urate degradation in Deinococcus arcticus

Class: Purine metabolism. Proteins placed by automatic annotation (unreviewed entries).

Other members. Genes: C8263_06675 (A0A2T3W9I5)
